Pyrimidine degradation in Actinokineospora UTMC 2448

Genome GCF_024760565.1 (Actinomycetota); 7 of 7 orthologous groups present.

- SsuD, Pyrimidine monooxygenase RutA (COG2141; EC 1.14.99.46): Actkin_RS00795 (WP_189208887.1, 303 aa), Actkin_RS01005 (WP_258905502.1, 388 aa), Actkin_RS01080 (WP_229786538.1, 328 aa), Actkin_RS01600 (WP_189208763.1, 335 aa), Actkin_RS06690 (WP_189212159.1, 336 aa), Actkin_RS08285 (WP_189213257.1, 297 aa), Actkin_RS09000 (WP_189213141.1, 319 aa), Actkin_RS09590 (WP_258906764.1, 353 aa), Actkin_RS10475 (WP_258906881.1, 276 aa), Actkin_RS11835 (WP_258907168.1, 386 aa), Actkin_RS12695 (WP_189212818.1, 317 aa), Actkin_RS15795 (WP_258907782.1, 349 aa), Actkin_RS20805 (WP_258903886.1, 302 aa), Actkin_RS22485 (WP_258904168.1, 321 aa), Actkin_RS25730 (WP_258904541.1, 335 aa), Actkin_RS26230 (WP_258904621.1, 288 aa), Actkin_RS26520 (WP_258904661.1, 327 aa), Actkin_RS28885 (WP_258904987.1, 319 aa)
- PncA, Ureidoacrylate amidohydrolase (COG1335; EC 3.5.1.110): Actkin_RS05720 (WP_189212317.1, 193 aa), Actkin_RS14315 (WP_258907564.1, 197 aa), Actkin_RS17205 (WP_189210555.1, 183 aa), Actkin_RS23665 (WP_189211602.1, 164 aa)
- RidA, Enamine deaminase RidA (COG0251; EC 3.5.99.10): Actkin_RS01335 (WP_189208803.1, 151 aa), Actkin_RS10445 (WP_258906875.1, 132 aa), Actkin_RS13630 (WP_189213810.1, 126 aa), Actkin_RS20945 (WP_189211824.1, 131 aa), Actkin_RS23935 (WP_258904341.1, 128 aa)
- NfnB, Malonic semialdehyde reductase (COG0778; EC 1.1.1.298): Actkin_RS01235 (WP_258905541.1, 194 aa), Actkin_RS01925 (WP_189208707.1, 237 aa), Actkin_RS06960 (WP_189212110.1, 227 aa), Actkin_RS11240 (WP_258907017.1, 344 aa), Actkin_RS16385 (WP_258907942.1, 203 aa), Actkin_RS20430 (WP_258903837.1, 208 aa), Actkin_RS22435 (WP_258904162.1, 197 aa), Actkin_RS23480 (WP_258904292.1, 194 aa), Actkin_RS27670 (WP_258904804.1, 442 aa)
- YdfG, 3-hydroxy acid dehydrogenase (COG4221; 1.1.1.298;EC 1.1.1.381): Actkin_RS17480 (WP_189210600.1, 280 aa), Actkin_RS17770 (WP_258903476.1, 227 aa), Actkin_RS30545 (WP_258905149.1, 243 aa), Actkin_RS31675 (WP_189209158.1, 307 aa), Actkin_RS32190 (WP_189209071.1, 223 aa)
- RutF, NADH-flavin reductase (COG1853; EC 1.5.1.42): Actkin_RS12395 (WP_258907266.1, 166 aa), Actkin_RS16250 (WP_258903236.1, 167 aa), Actkin_RS26160 (WP_229787749.1, 155 aa), Actkin_RS28780 (WP_258904973.1, 182 aa)
- UraA, Xanthine/uracil permease (COG2233): Actkin_RS23705 (WP_189211610.1, 419 aa)
